Oxidative phosphorylation in Sphingomonas sabuli

Class: Energy metabolism. Proteins placed by automatic annotation (unreviewed entries).

Member: cytochrome-c oxidase (EC 7.1.1.9). Genes: ctaD (H8M03_07150, A0A7G9KZN9)
  4 Fe(II)-[cytochrome c] + O2 + 8 H(+)(in) = 4 Fe(III)-[cytochrome c] + 2 H2O + 4 H(+)(out) [RHEA:11436]
